Organism: Mycena indigotica. Proteins placed by automatic annotation (unreviewed entries).

Member: nitrite reductase [NAD(P)H] (EC 1.7.1.4); nitrite reductase (NADH) (EC 1.7.1.15). Genes: MIND_01363500 (A0A8H6RZN0)
  NH4(+) + 3 NAD(+) + 2 H2O = nitrite + 3 NADH + 5 H(+) [RHEA:24628]
  NH4(+) + 3 NADP(+) + 2 H2O = nitrite + 3 NADPH + 5 H(+) [RHEA:24632]

Pathway: nitrate reduction (assimilation) (nitrogen metabolism) in Mycena indigotica.
